Gut microbiome atlas model msp_1711, a genome-scale metabolic model of unclassified Roseburia (metagenomic species pangenome msp_1711): subsystems with one or two reactions
The model file names no subsystems; reactions are grouped by the subsystem or pathway that their identifiers have in BiGG, VMH, KEGG or MetaCyc, so a group may be only a fragment of its pathway.

(aminomethyl)phosphonate degradation
- H2O + PPi → 2 Phosphate + 2 H+ in the cytosol. Pyrophosphate phosphohydrolase (EC 3.6.1.1), no gene assigned.

superoxide radicals degradation
- 2 O2- → O2 + H2O2 in the cytosol. Superoxide:superoxide oxidoreductase (EC 1.15.1.1), no gene assigned.

Taurine and hypotaurine metabolism
- ADP + Acetylphosphate → ATP + Acetate + H+ in the cytosol. ATP:acetate phosphotransferase (EC 2.7.2.1, 2.7.2.15), no gene assigned.

D-Alanine metabolism
- L-Alanine ⇌ D-Alanine in the cytosol. L-Alanine racemase (EC 5.1.1.1), no gene assigned.
- ATP + 2 D-Alanine → ADP + Phosphate + H+ + Ala-Ala in the cytosol. D-AlanineD-Alanine ligase (ADP-forming) (EC 6.3.2.4), no gene assigned.

Synthesis and degradation of ketone bodies
- HMG-CoA ⇌ Acetyl-CoA + Acetoacetate in the cytosol. (S)-3-Hydroxy-3-methylglutaryl-CoA acetoacetate-lyase (EC 4.1.3.4), no gene assigned.
- Succinyl-CoA + Acetoacetate ⇌ Succinate + Acetoacetyl-CoA in the cytosol. Succinyl-CoA:3-oxo-acid CoA-transferase (EC 2.8.3.5), no gene assigned.

S-methyl-5-thio-alpha-D-ribose 1-phosphate degradation II
- MTTL + O-Acetyl-L-homoserine → Acetate + L-Methionine + H+ in the cytosol. O-Acetyl-L-homoserine acetate-lyase (adding methanethiol) (EC 2.5.1.49, 4.2.99.10), no gene assigned.

guaiacol biosynthesis
- S-Adenosyl-L-methionine + Catechol → S-Adenosyl-homocysteine + H+ + Guaiacol in the cytosol. S-Adenosyl-L-methionine:catechol O-methyltransferase (EC 2.1.1.6), no gene assigned.

beta-Alanine metabolism
- Acrylyl-CoA + FADH2 → FAD + Propionyl-CoA in the cytosol. Propanoyl-CoA:(acceptor) 2,3-oxidoreductase (EC 1.3.99.3), no gene assigned.
- ATP + beta-Alanine + Pantoate → PPi + AMP + PAN in the cytosol. (R)-Pantoate:beta-alanine ligase (AMP-forming) (EC 6.3.2.1), no gene assigned.

Carbon fixation in photosynthetic organisms
- D-fructose-6-phosphate + Glyceraldehyde3-phosphate ⇌ D-Xylulose5-phosphate + D-Erythrose4-phosphate in the cytosol. D-Fructose 6-phosphate:D-glyceraldehyde-3-phosphate glycolaldehyde (EC 2.2.1.1), no gene assigned.

Biotin metabolism
- PPi + Biotinyl-5-AMP → ATP + H+ + BIOT in the cytosol. Biotin:CoA ligase (AMP-forming) (EC 6.2.1.11, 6.3.4.9, 6.3.4.10, 6.3.4.11, 6.3.4.15), no gene assigned.
- Biotinyl-5-AMP + Apo-[carboxylase] → AMP + Holo-[carboxylase] in the cytosol. Biotinyl-5'-AMP:apo-[carboxylase] ligase (AMP-forming) (EC 6.3.4.9, 6.3.4.10, 6.3.4.11, 6.3.4.15), no gene assigned.

Inositol phosphate metabolism
- H2O + Inositol 1-phosphate → Phosphate + H+ + L-Inositol in the cytosol. myo-Inositol 1-phosphate phosphahydrolase (EC 3.1.3.25), no gene assigned.
- H2O + Inositol 4-phosphate → Phosphate + H+ + L-Inositol in the cytosol. myo-Inositol 4-phosphate phosphahydrolase (EC 3.1.3.25), no gene assigned.

Folate biosynthesis
- L-Glutamine + Chorismate → L-Glutamate + ADC in the cytosol. chorismate:L-glutamine aminotransferase (EC 2.6.1.85), no gene assigned.

L-idonate degradation
- NADH + H+ + 5-Dehydrogluconate → NAD + GLCN in the cytosol. D-Gluconate:NAD+ 5-oxidoreductase (EC 1.1.1.69), no gene assigned.
- NADPH + H+ + 5-Dehydrogluconate → NADP + GLCN in the cytosol. D-Gluconate:NADP+ 5-oxidoreductase (EC 1.1.1.69), no gene assigned.

sedoheptulose bisphosphate bypass
- ATP + Sedoheptulose7-phosphate → ADP + Sedoheptulose 1,7-bisphosphate in the cytosol. ATP:Sedoheptulose 7-phosphate 1-phosphotransferase (EC 2.7.1.11), no gene assigned.

L-lysine biosynthesis I
- Pyruvate + L-Aspartate4-semialdehyde → 2 H2O + H+ + Dihydrodipicolinate in the cytosol. L-Aspartate-4-semialdehyde hydro-lyase (adding pyruvate and (EC 4.2.1.52), no gene assigned.

Cyanoamino acid metabolism
- H2O + (R)-Amygdalin → D-Glucose + (R)-Prunasin in the cytosol. amygdalin beta-glucosidase (EC 3.2.1.117), no gene assigned.
- H2O + (R)-Prunasin → D-Glucose + Mandelonitrile in the cytosol. (R)-Prunasin beta-D-glucohydrolase (EC 3.2.1.118), no gene assigned.

methylglyoxal degradation VI
- NADH + H+ + D-Lactaldehyde → NAD + (R)-1,2-Propanediol in the cytosol. (R)-Propane-1,2-diol:NAD+ oxidoreductase (EC 1.1.1.77), no gene assigned.

Tryptophan metabolism
- H2O + Indole-3-acetamide → NH3 + Indoleacetate in the cytosol. Indole-3-acetamide amidohydrolase (EC 3.5.1.4), no gene assigned.
- 2 H+ + 2-Amino-3-carboxymuconate semialdehyde ⇌ CO2 + 2-Aminomuconate semialdehyde in the cytosol. 2-Amino-3-carboxymuconate semialdehyde carboxy-lyase (EC 4.1.1.45), no gene assigned.

Caprolactam degradation
- H2O + 2-Oxepanone → H+ + 6-Hydroxyhexanoate in the cytosol. epsilon-Caprolactone lactonohydrolase (EC 3.1.1.17), no gene assigned.
- NADPH + H+ + 6-Oxohexanoate → NADP + 6-Hydroxyhexanoate in the cytosol. 6-Hydroxyhexanoate:NADP+ oxidoreductase (EC 1.1.1.2), no gene assigned.

D-Arginine and D-ornithine metabolism
- H2O + NADP + 2,4-Diaminopentanoate ⇌ NADPH + NH3 + H+ + 2-Amino-4-oxopentanoate in the cytosol. D-threo-2,4-diaminopentanoate:NADP+ oxidoreductase(phosphorylating) (EC 1.2.1.12, 1.4.1.12), no gene assigned.

Lipopolysaccharide biosynthesis
- UDP-2,3-bis(3-hydroxytetradecanoyl)glucosamine + Lipid X ⇌ UDP + Lipid A disaccharide in the cytosol. UDP-2,3-bis(3-hydroxytetradecanoyl)-beta-D-glucosamine:2,3-bis-(3- (EC 2.4.1.182), no gene assigned.
- H2O + D-Glycero-D-manno-heptose1-7-bisphosphate → Phosphate + H+ + D-Glycero-D-manno-heptose1-phosphate in the cytosol. D-glycero-D-manno-heptose 1,7-bisphosphate phosphatase (EC 3.1.-.-), no gene assigned.

lactose degradation II
- H2O + 3-Ketolactose → beta-D-Glucose + 3-Keto-beta-D-galactose in the cytosol. 3-Ketolactose galactohydrolase (EC 3.2.1.23), no gene assigned.

Phenylpropanoid biosynthesis
- H2O + beta-D-Glucosyl-2-coumarinate → D-Glucose + 2-Coumarinate in the cytosol. beta-D-Glucosyl-2-coumarinate glucohydrolase (EC 3.2.1.21), no gene assigned.
- S-Adenosyl-L-methionine + 5-Hydroxyferuloyl-CoA ⇌ S-Adenosyl-homocysteine + H+ + Sinapoyl-CoA in the cytosol. S-adenosyl-L-methionine:caffeoyl-CoA 3-O-methyltransferase (EC 2.1.1.104), no gene assigned.

Styrene degradation
- H2O + 2-Hydroxy-6-oxoocta-2,4,7-trienoate → H+ + Acrylate + Oxopent-4-enoate in the cytosol. 2-Hydroxy-6-oxoocta-2,4,7-trienoate formylhydrolase (EC 3.7.1.9), no gene assigned.
- H2O + Acrylamide → NH3 + Acrylate in the cytosol. AMID5 (EC 3.5.1.4), no gene assigned.

Ethylbenzene degradation
- CoA + Benzoyl acetyl-CoA → Acetyl-CoA + Benzoyl-CoA in the cytosol. rxn03796 (EC 2.3.1.16, 2.3.1.-), no gene assigned.

poly(ribitol phosphate) wall teichoic acid biosynthesis I (B. subtilis)
- UDP-N-acetyl-D-mannosamine + Undecaprenyl diphospho N-acetyl-glucosamine ⇌ UDP + N-Acetyl-beta-D-mannosaminyl-1,4-N-acetyl-D- glucosaminyldiphosphoundecaprenol in the cytosol. UDP-N-acetyl-D-mannosamine:N-acetyl-beta-D- (EC 2.4.1.187), no gene assigned.

Aminobenzoate degradation
- H2O + Benzamide → NH3 + Benzoate in the cytosol. Acylamide aminohydrolase (EC 3.5.1.4), no gene assigned.

Butirosin and neomycin biosynthesis
- NADH + FMN + H+ → NAD + FMNH2 in the cytosol. FMNH2:NAD+ oxidoreductase (EC 1.5.1.29), no gene assigned.
- NADPH + FMN + H+ → NADP + FMNH2 in the cytosol. FMNH2:NADP+ oxidoreductase (EC 1.5.1.29), no gene assigned.

Xylene degradation
- H2O + 2-Hydroxy-5-methyl-cis,cis-muconic semialdehyde → Formate + H+ + 2-Hydroxy-cis-hex-2,4-dienoate in the cytosol. 2-Hydroxy-5-methyl-cis,cis-muconic-semialdehyde formylhydrolase (EC 3.7.1.9), no gene assigned.

Biosynthesis of ansamycins
- ribose-5-phosphate + Aminofructose 6-phosphate → Sedoheptulose7-phosphate + Iminoerythrose 4-phosphate in the cytosol. sedoheptulose-7-phosphate:D-glyceraldehyde-3-phosphate (EC 2.2.1.1), no gene assigned.

Naphthalene degradation
- NADH + H+ + 1-Naphthaldehyde → NAD + 1-Naphthalenemethanol in the cytosol. alcohol:NAD+ oxidoreductase (EC 1.1.1.1), no gene assigned.
- NADH + H+ + 2-Naphthaldehyde → NAD + (2-Naphthyl)methanol in the cytosol. alcohol:NAD+ oxidoreductase (EC 1.1.1.1), no gene assigned.

Metabolism of xenobiotics by cytochrome P450
- NADP + 1,2-Dihydronaphthalene-1,2-diol → NADPH + H+ + 1,2-Naphthalenediol in the cytosol. 1,2-Dihydronaphthalene-1,2-diol dehydrogenase (EC 1.3.1.20), no gene assigned.

adenosylcobalamin biosynthesis II (aerobic)
- S-Adenosyl-homocysteine + H+ + Precorrin 2 → S-Adenosyl-L-methionine + Precorrin 1 in the cytosol. S-adenosyl-L-methionine:precorrin-1 C-methyltransferase (EC 2.1.1.107), no gene assigned.
- S-Adenosyl-homocysteine + H+ + Precorrin 1 → S-Adenosyl-L-methionine + UroporphyrinogenIII in the cytosol. S-adenosyl-L-methionine:uroporphyrinogen-III C-methyltransferase (EC 2.1.1.107), no gene assigned.

long-chain fatty acid activation
- ATP + CoA + H+ + Myristic acid → PPi + AMP + Myristoyl-CoA in the cytosol. fatty-acid--CoA ligase (tetradecanoate) (EC 6.2.1.3), no gene assigned.

Glycosphingolipid biosynthesis - ganglio series
- H2O + GM2 → N-Acetyl-D-chondrosamine + GM3 in the cytosol. N-Acetyl-D-galactosaminyl-(N-acetylneuraminyl)-D-galactosyl-D- (EC 3.2.1.52), no gene assigned.

UREA CYCLE
- 2 ATP + NH3 + H2CO3 → 2 ADP + Phosphate + H+ + Carbamoylphosphate in the cytosol. rxn07456 (EC 6.3.5.5), no gene assigned.

Biosynthesis of unsaturated fatty acids
- NADPH + H+ + 3-Oxostearoyl-CoA → NADP + 3-Hydroxystearoyl-CoA in the cytosol. rxn07573 (EC 1.1.1.-), no gene assigned.

superpathway of phospholipid biosynthesis I (bacteria)
- Glycerol-3-phosphate + strcoa → CoA + 1-octadecanoyl-sn-glycerol 3-phosphate in the cytosol. stearoyl-glycerol-3-phosphate O-acyltransferase (EC 2.3.1.15), no gene assigned.

Flavone and flavonol biosynthesis
- H2O + Luteolin 7-O-[beta-D-glucuronosyl-(1->2)-beta-D-glucuronide]-4'-O-beta-D- glucuronide → Glucuronate + Luteolin 7-O-beta-D-diglucuronide in the cytosol. beta-D-glucuronoside glucuronosohydrolase (EC 3.2.1.31), no gene assigned.

Retinol metabolism
- NADPH + H+ + Retinal → NADP + Retinol in the cytosol. retinol: NADP+ oxidoreductase (EC 1.1.1.-, 1.1.1.300), no gene assigned.

sulfide oxidation III (persulfide dioxygenase)
- H2O + O2 + S-Sulfanylglutathione → GSH + Sulfite in the cytosol. S-sulfanylglutathione:oxygen oxidoreductase (EC 1.13.11.18), no gene assigned.

Limonene and pinene degradation
- H2O + (4S,7R)-4-Isopropenyl-7-methyl-2-oxo-oxepanone → (3S)-6-Hydroxy-3-isopropenyl-heptanoate in the cytosol. 4-isopropenyl-7-methyloxepan-2-one lactonohydrolase (EC 3.1.1.83), no gene assigned.

Polyketide sugar unit biosynthesis
- NADPH + H+ + dTDP-3,4-dioxo-2,6-dideoxy-D-glucose ⇌ NADP + dTDP-4-oxo-2,6-dideoxy-D-glucose in the cytosol. dTDP-4-oxo-2,6-dideoxy-D-glucose:NADP+ 3-oxidoreductase (EC 1.1.1.-), no gene assigned.

ATP biosynthesis
- ADP [cytosol] + Phosphate [cytosol] + 4 H+ [extracellularC] → H2O [cytosol] + ATP [cytosol] + 3 H+ [cytosol]. ATP synthase (four protons for one ATP) (periplasm) (EC 3.6.3.14, 7.1.2.2), no gene assigned.

L-leucine degradation I
- ADP + Phosphate + Isovaleryl-CoA → ATP + CoA + Isovaleric acid in the cytosol. 4-Methyl-2-oxopentanoate:NAD+ oxidoreductase (EC 1.2.1.25), no gene assigned.